A KEGG organism pathway
Organism: Galendromus occidentalis (western predatory mite) (Eukaryotes > Animals > other Arthropods > Chelicerates)
Projected from a reference pathway through KEGG orthologs, so not all of it need apply to this organism.

Reaction sequence 1 (genes listed for only part of it)
(1) D-Galactose <=> alpha-D-Galactose (R10619, EC 5.1.3.3). Catalysed by aldose 1-epimerase: 100897723.
(2) alpha-D-Galactose => alpha-D-Galactose 1-phosphate. Reaction R01092. No gene is listed for this step.
(3) alpha-D-Galactose 1-phosphate + UDP-glucose <=> UDP-alpha-D-galactose + D-Glucose 1-phosphate. UDP-glucose + alpha-D-Galactose 1-phosphate <=> D-Glucose 1-phosphate + UDP-alpha-D-galactose (R00955, EC 2.7.7.12). Catalysed by UDPglucose--hexose-1-phosphate uridylyltransferase: Galt (100900426).
(4) UDP-alpha-D-galactose <=> UDP-glucose. UDP-glucose <=> UDP-alpha-D-galactose (R00291, EC 5.1.3.2). Catalysed by UDP-glucose 4-epimerase: 100899696, 100900780.

Further reactions
* D-Galactose <=> Galactitol. D-Galactose + NADH + H+ <=> Galactitol + NAD+ (R01093, EC 1.1.1.21). Catalysed by aldehyde reductase: 100899538, 100903461, 100903838, 100904229.
* D-Tagatose 6-phosphate <=> D-Tagatose 1,6-bisphosphate. D-Tagatose 6-phosphate + ATP <=> D-Tagatose 1,6-bisphosphate + ADP (R03236, EC 2.7.1.11). Catalysed by 6-phosphofructokinase 1: Pfk (100905847).
* D-Tagatose 6-phosphate <=> D-Tagatose 1,6-bisphosphate. CTP + D-Tagatose 6-phosphate <=> CDP + D-Tagatose 1,6-bisphosphate (R03237, EC 2.7.1.11). Catalysed by 6-phosphofructokinase 1: Pfk.
* D-Tagatose 6-phosphate <=> D-Tagatose 1,6-bisphosphate. UTP + D-Tagatose 6-phosphate <=> UDP + D-Tagatose 1,6-bisphosphate (R03238, EC 2.7.1.11). Catalysed by 6-phosphofructokinase 1: Pfk.
* D-Tagatose 6-phosphate <=> D-Tagatose 1,6-bisphosphate. ITP + D-Tagatose 6-phosphate <=> IDP + D-Tagatose 1,6-bisphosphate (R03239, EC 2.7.1.11). Catalysed by 6-phosphofructokinase 1: Pfk.
* D-Galactose <=> Galactitol. D-Galactose + NADPH + H+ <=> Galactitol + NADP+ (R01095, EC 1.1.1.21). Catalysed by aldehyde reductase: 100899538, 100903461, 100903838, 100904229.
* Lactose => alpha-D-Glucose + D-Galactose. Lactose + H2O <=> alpha-D-Glucose + D-Galactose (R01678, EC 3.2.1.23). Catalysed by beta-galactosidase: 108864850.
* alpha-D-Glucose <=> alpha-D-Glucose 6-phosphate. ATP + alpha-D-Glucose <=> ADP + alpha-D-Glucose 6-phosphate (R01786, EC 2.7.1.1). Catalysed by hexokinase: Hex-A (100907764).
* alpha-D-Glucose 6-phosphate <=> alpha-D-Glucose. alpha-D-Glucose 6-phosphate + H2O <=> alpha-D-Glucose + Orthophosphate (R01788, EC 3.1.3.9). Catalysed by glucose-6-phosphatase: G6P (100898619).
* Sucrose => D-Glucose + D-Fructose. Sucrose + H2O <=> D-Fructose + D-Glucose (R00801, EC 3.2.1.20). Catalysed by lysosomal alpha-glucosidase: 100897203, 100898996, 100899953, 100902769, 100905668.
* D-Glucose 1-phosphate <=> UDP-glucose. UTP + D-Glucose 1-phosphate <=> Diphosphate + UDP-glucose (R00289, EC 2.7.7.9). Catalysed by UTP--glucose-1-phosphate uridylyltransferase: 100905113, 100907163.
* D-Glucose 1-phosphate <=> alpha-D-Glucose 6-phosphate (R00959, EC 5.4.2.2). Catalysed by phosphoglucomutase: Pgm1 (100903408); phosphoglucomutase / phosphopentomutase: Pgm2a (100900456).

This pathway is Galactose metabolism - Galendromus occidentalis (western predatory mite).
KEGG pathway goe00052
Class: Metabolism > Carbohydrate metabolism
